Organism: Pasteurella multocida sub multocida Pm70, genome GCF_000006825.1 (Gammaproteobacteria); 2 of 3 orthologous groups of one pathway present.

- LipA, Lipoate synthase (COG0320; EC 2.8.1.8): PM_RS10020 (WP_005719422.1, 320 aa)
- LipB, Lipoate-protein ligase B (COG0321; EC 2.3.1.181): PM_RS10015 (WP_010907404.1, 218 aa)
Not found in this genome: LplA (COG0095)

Pathway or system: Lipoate biosynthesis.
